# Multi-process regulation > UPR (Unfolded Protein Response) signalling

Organism: Dioscorea dumetorum
Source: MapMan bin assignment (PLAZA 5.0)

Multi-process regulation > UPR (Unfolded Protein Response) signalling > IRE1-bZIP60 pathway (32):
- DDU389G0019
- DDU872G0015
- DDU389G0068
- DDU273G0267
- DDU827G0007
- DDU102G0178
- DDU526G0015
- DDU801G0291
- DDU273G0258
- DDU389G0080
- DDU256G0773
- DDU872G0019
- DDU872G0017
- DDU512G0261
- DDU469G0091
- DDU261G0012
- DDU872G0013
- DDU872G0014
- DDU512G0081
- DDU556G0609
- DDU053G0002
- DDU273G0438
- DDU273G0058
- DDU389G0067
- DDU721G0066
- DDU389G0106
- DDU389G0093
- DDU273G0231
- DDU273G0081
- DDU273G0159
- DDU792G0027
- DDU273G0279

Multi-process regulation > UPR (Unfolded Protein Response) signalling > S1P/S2P-bZIP17/28 pathway (11):
DDU102G0048, DDU184G0007, DDU186G0001, DDU285G0009, DDU512G0356, DDU524G0092, DDU613G0400, DDU694G0006, DDU748G0005, DDU749G0003, DDU879G0325

Identifier: 27.11
Parent bin: Multi-process regulation
Child terms with annotated genes: Multi-process regulation > UPR (Unfolded Protein Response) signalling > IRE1-bZIP60 pathway (32); Multi-process regulation > UPR (Unfolded Protein Response) signalling > S1P/S2P-bZIP17/28 pathway (11)
